Fatty Acid Metabolism in Frankia discariae BCU110501
Subsystem of EMBL GEMs Frankia discariae BCU110501, a genome-scale metabolic model of Frankia discariae BCU110501. It holds 10 reactions and 8 genes.
The model file names no subsystems; reactions are grouped by the subsystem or pathway that their identifiers have in BiGG, VMH, KEGG or MetaCyc, so a group may be only a fragment of its pathway.

- H+ + NADPH + O2 + Palmitoyl-CoA (n-C16:0CoA) => 2 H2O + Hexadecenoyl-CoA (n-C16:1CoA) + NADP+ in the cytosol. Palmitoyl CoA desaturase  n C160CoA   n C161CoA (EC 1.14.19.1), encoded by WP_018503601.1.
- H+ + NADPH + O2 + Stearoyl-CoA (n-C18:0CoA) => 2 H2O + NADP+ + Octadecenoyl-CoA (n-C18:1CoA) in the cytosol. Stearoyl CoA desaturase  n C180CoA   n C181CoA (EC 1.14.19.1), encoded by WP_018501299.1 or WP_026239258.1.
- ATP + 9 CoA + 7 FAD + 8 H2O + 8 NAD+ + Octadecenoate (n-C18:1) => 9 Acetyl-CoA + AMP + 7 FADH2 + 8 H+ + 8 NADH + Diphosphate in the cytosol. FAO10, encoded by WP_018502609.1 and WP_018503510.1 and WP_018503511.1 and WP_026239930.1.
- ATP + 8 CoA + 6 FAD + 7 H2O + Hexadecenoate (n-C16:1) + 7 NAD+ => 8 Acetyl-CoA + AMP + 6 FADH2 + 7 H+ + 7 NADH + Diphosphate in the cytosol. FAO11, encoded by WP_018502609.1 and WP_018503510.1 and WP_018503511.1 and WP_026239930.1.
- ATP + 8 CoA + 7 FAD + 7 H2O + Hexadecanoate (n-C16:0) + 7 NAD+ => 8 Acetyl-CoA + AMP + 7 FADH2 + 7 H+ + 7 NADH + Diphosphate in the cytosol. Fatty acid oxidation (n-C16:0), encoded by WP_018502609.1 and WP_018503510.1 and WP_018503511.1 and WP_026239930.1.
- Dodecanoate (n-C12:0) + 3 H+ + Malonyl-CoA + 2 NADPH => CO2 + CoA + H2O + 2 NADP+ + Tetradecanoate (n-C14:0) in the cytosol. Fatty acid synthase  n C140 (EC 2.3.1.85), encoded by WP_026240136.1.
- ATP + 7 CoA + 6 FAD + 6 H2O + 6 NAD+ + Tetradecanoate (n-C14:0) => 7 Acetyl-CoA + AMP + 6 FADH2 + 6 H+ + 6 NADH + Diphosphate in the cytosol. Fatty acid oxidation (tetradecanoate), encoded by WP_018502609.1 and WP_018503510.1 and WP_018503511.1 and WP_026239930.1.
- H2O + Phosphatidylethanolamine (dioctadecanoyl, n-C18:0) => 2-Acyl-sn-glycero-3-phosphoethanolamine (n-C18:0) + H+ + Octadecanoate (n-C18:0) in the cytosol. PLIPA1E180 (EC 3.1.1.32), no gene assigned.
- ATP + 9 CoA + 8 FAD + 8 H2O + 8 NAD+ + Octadecanoate (n-C18:0) => 9 Acetyl-CoA + AMP + 8 FADH2 + 8 H+ + 8 NADH + Diphosphate in the cytosol. Fatty acid oxidation (octadecanoate), encoded by WP_018502609.1 and WP_018503510.1 and WP_018503511.1 and WP_026239930.1.
- 3 H+ + Malonyl-CoA + 2 NADPH + Octadecanoate (n-C18:0) => CO2 + CoA + H2O + 2 NADP+ + Arachidic acid in the cytosol. FAS200, no gene assigned.

Genes: WP_018503601.1, WP_018501299.1, WP_026239258.1, WP_018502609.1, WP_018503510.1, WP_018503511.1, WP_026239930.1, WP_026240136.1